Siroheme biosynthesis in Letharia lupina

Class: Porphyrin-containing compound metabolism. Proteins placed by automatic annotation (unreviewed entries).

Sub-pathway: sirohydrochlorin from precorrin-2
Step 1 of 1: precorrin-2 dehydrogenase (EC 1.3.1.76). Genes: HO133_002907 (A0A8H6F9T3)
  precorrin-2 + NAD(+) = sirohydrochlorin + NADH + 2 H(+) [RHEA:15613]
